One subsystem of EMBL GEMs Roseospirillum parvum 930I, a genome-scale metabolic model of Roseospirillum parvum 930I: 10 reactions and 17 genes.
The model file names no subsystems; reactions are grouped by the subsystem or pathway that their identifiers have in BiGG, VMH, KEGG or MetaCyc, so a group may be only a fragment of its pathway.

1. Alanyl aminopeptidase (cys-gly), EC 3.4.13.18
   Cys-Gly + H2O => L-Cysteine + Glycine  (cytosol)
   Genes: WP_092616677.1 or WP_092617994.1

2. Cysteine Desulfhydrase, EC 4.4.1.8
   L-Cysteine + H2O => Hydrogen sulfide + Ammonium + Pyruvate  (cytosol)
   Genes: WP_092621204.1

3. Cysteine synthase, EC 2.5.1.65
   O-Acetyl-L-serine + Hydrogen sulfide => Acetate + L-Cysteine + H+  (cytosol)
   Genes: WP_092613961.1 or WP_092614999.1 or WP_092620338.1

4. Sulfate adenyltransferase, EC 2.7.7.4
   ATP + GTP + H2O + Sulfate => Adenosine 5'-phosphosulfate + GDP + Phosphate + Diphosphate  (cytosol)
   Genes: WP_092619195.1 or (WP_092615440.1 and WP_092615443.1)

5. Adenylyl-sulfate kinase, EC 2.7.1.25
   Adenosine 5'-phosphosulfate + ATP => ADP + H+ + 3'-Phosphoadenylyl sulfate  (cytosol)

6. Phosphoadenylyl-sulfate reductase (thioredoxin), EC 1.8.4.8
   3'-Phosphoadenylyl sulfate + Reduced thioredoxin => 2 H+ + Adenosine 3',5'-bisphosphate + Sulfite + Oxidized thioredoxin  (cytosol)
   Genes: WP_092618294.1 or WP_092621710.1 or WP_092621755.1

7. 3',5'-bisphosphate nucleotidase, EC 3.1.3.7
   H2O + Adenosine 3',5'-bisphosphate => AMP + Phosphate  (cytosol)
   Genes: WP_092613950.1 or WP_092617483.1

8. Phosphoadenylyl-sulfate reductase (glutaredoxin), EC 1.8.4.8
   Glutaredoxin (reduced) + 3'-Phosphoadenylyl sulfate => Glutaredoxin (oxidized) + 2 H+ + Adenosine 3',5'-bisphosphate + Sulfite  (cytosol)
   Genes: WP_092615349.1

9. Serine O-acetyltransferase, EC 2.3.1.30
   Acetyl-CoA + L-Serine <=> O-Acetyl-L-serine + CoA  (cytosol)
   Genes: WP_092617431.1

10. O-acetyl-L-serine sulfhydrylase, EC 2.5.1.47
   O-Acetyl-L-serine + Thiosulfate => Acetate + S-Sulfo-L-cysteine  (cytosol)
   Genes: WP_092620334.1

Genes: WP_092616677.1, WP_092617994.1, WP_092613950.1, WP_092617483.1, WP_092621204.1, WP_092613961.1, WP_092614999.1, WP_092620338.1, WP_092618294.1, WP_092621710.1, WP_092621755.1, WP_092615349.1, WP_092619195.1, WP_092615440.1, WP_092615443.1, WP_092617431.1, WP_092620334.1

Subsystem: Cysteine Metabolism